Tetrahydrofolate interconversion in Thermodesulfobium narugense DSM 14796

Class: One-carbon metabolism. Proteins placed by automatic annotation (unreviewed entries).

Member: glycine hydroxymethyltransferase (EC 2.1.2.1). Genes: glyA (Thena_0354, M1E6G5)
  (6R)-5,10-methylene-5,6,7,8-tetrahydrofolate + glycine + H2O = (6S)-5,6,7,8-tetrahydrofolate + L-serine [RHEA:15481]
Member: methylenetetrahydrofolate reductase (NADH) (EC 1.5.1.54); methylenetetrahydrofolate reductase [NAD(P)H] (EC 1.5.1.20). Genes: Thena_0357 (M1E654)
  (6S)-5-methyl-5,6,7,8-tetrahydrofolate + NAD(+) = (6R)-5,10-methylene-5,6,7,8-tetrahydrofolate + NADH + H(+) [RHEA:19821]
Member: formate--tetrahydrofolate ligase (EC 6.3.4.3). Genes: fhs (Thena_1011, M1E7W0)
  (6S)-5,6,7,8-tetrahydrofolate + formate + ATP = (6R)-10-formyltetrahydrofolate + ADP + phosphate [RHEA:20221]
Member: methylenetetrahydrofolate dehydrogenase (NADP(+)) (EC 1.5.1.5); methenyltetrahydrofolate cyclohydrolase (EC 3.5.4.9). Genes: folD (Thena_0614, M1E5G3)
  (6R)-5,10-methylene-5,6,7,8-tetrahydrofolate + NADP(+) = (6R)-5,10-methenyltetrahydrofolate + NADPH [RHEA:22812]
  (6R)-5,10-methenyltetrahydrofolate + H2O = (6R)-10-formyltetrahydrofolate + H(+) [RHEA:23700]
